AGORA2 Succiniclasticum ruminis DSM 11005: Arginine and proline metabolism
Organism: Succiniclasticum ruminis DSM 11005
13 reactions and 14 genes.

1. Trans-aconitate methyltransferase, EC 2.1.1.144
   trans-Aconitate + S-Adenosyl-L-methionine -> E-3-carboxy-2-pentenedioate 6-methyl ester + S-Adenosyl-L-homocysteine  (cytosol)
   Genes: BLQ46_RS04500

2. acetylornithine transaminase, EC 2.6.1.11
   N(2)-acetyl-L-ornithine + 2-Oxoglutarate <-> 2-acetamido-5-oxopentanoate + L-glutamate  (cytosol)
   Genes: BLQ46_RS09375 or BLQ46_RS05270

3. glutamate 5-kinase, EC 2.7.2.11
   ATP + L-glutamate -> ADP + L-Glutamate 5-phosphate  (cytosol)
   Genes: BLQ46_RS03295

4. Glutamate-5-semialdehyde dehydrogenase, reversible, EC 1.2.1.41
   L-Glutamate 5-phosphate + H+ + NADPH <-> L-Glutamate 5-semialdehyde + NADP+ + phosphate  (cytosol)
   Genes: BLQ46_RS03290

5. ornithine transacetylase, EC 2.3.1.35
   N(2)-acetyl-L-ornithine + L-glutamate <-> N-acetyl-L-glutamate(2-) + Ornithine  (cytosol)
   Genes: BLQ46_RS05260

6. acetylglutamate kinase, EC 2.7.2.8
   N-acetyl-L-glutamate(2-) + ATP -> N-acetyl-L-gamma-glutamyl phosphate(3-) + ADP  (cytosol)
   Genes: BLQ46_RS05265

7. arginine decarboxylase, EC 4.1.1.19
   L-arginine + H+ -> agmatinium(2+) + CO2  (cytosol)
   Genes: BLQ46_RS11015

8. L-Erythro-4-Hydroxyglutamate:2-Oxoglutarate Aminotransferase, EC 2.6.1.1
   2-Oxoglutarate + erythro-4-hydroxy-L-glutamate(1-) -> 4-hydroxy-2-oxoglutarate(2-) + L-glutamate  (cytosol)
   Genes: BLQ46_RS04010 or BLQ46_RS09445

9. 2-dehydro-3-deoxy-phosphogluconate aldolase, EC 4.1.2.14
   4-hydroxy-2-oxoglutarate(2-) <-> glyoxylate + Pyruvate  (cytosol)
   Genes: BLQ46_RS06955 and BLQ46_RS06955

10. 5-Methylthioadenosine Phosphorylase, EC 2.4.2.28
   5-Methylthioadenosine + phosphate -> 5-Methylthio-5-deoxy-D-ribose 1-phosphate + Adenine  (cytosol)
   Genes: BLQ46_RS04560

11. 5-Methylthioribose-1-Phosphate Isomerase, EC 5.3.1.23
   5-Methylthio-5-deoxy-D-ribose 1-phosphate <-> 5-Methylthio-5-deoxy-D-ribulose 1-phosphate  (cytosol)
   Genes: BLQ46_RS04555

12. L-ProlineNADP+ 5-oxidoreductase, EC 1.5.1.2
   NADP+ + L-proline <-> 1-Pyrroline-5-carboxylate + 2 H+ + NADPH  (cytosol)
   Genes: BLQ46_RS09590

13. L-ProlineNAD+ 5-Oxidoreductase, EC 1.5.1.2, 1.5.99.8
   NAD+ + L-proline -> 1-Pyrroline-5-carboxylate + 2 H+ + NADH  (cytosol)
   Genes: BLQ46_RS09590

Genes: BLQ46_RS05265, BLQ46_RS04500, BLQ46_RS09375, BLQ46_RS05270, BLQ46_RS11015, BLQ46_RS06955, BLQ46_RS04010, BLQ46_RS09445, BLQ46_RS03290, BLQ46_RS03295, BLQ46_RS04560, BLQ46_RS04555, BLQ46_RS05260, BLQ46_RS09590